A KEGG organism pathway
Organism: Heyndrickxia oleronia (Prokaryotes > Bacteria > Bacilli > Heyndrickxia)
Derived from the reference map by orthology, which does not show that the pathway is active here.

[Interactions and regulation (reference wiring, genes placed by orthology)]
Key: -> activation, -| inhibition, => induced expression, =| repressed expression, --- binding, -+- dissociation, ..> indirect effect, -/- lost interaction, ... state change.
I5818_15700 [cheA] -> I5818_15095 [cheY]/I5818_15750 [cheY]; I5818_15705 [cheB]; I5818_16820 [cheV] (phosphorylation)
I5818_15705 [cheB] -> I5818_01570 [mcp] group (I5818_01570 [mcp], I5818_02565 [mcp], I5818_04590 [mcp], I5818_05405 [mcp], I5818_05575 [mcp], I5818_06240 [mcp], I5818_10885 [mcp], I5818_18980 [mcp], I5818_19245 [mcp], I5818_21290 [mcp], I5818_21315 [mcp], I5818_23680 [mcp], I5818_24525 [mcp], I5818_24815 [mcp], I5818_25160 [mcp], I5818_25830 [mcp]) (demethylation, inhibition)
I5818_01570 [mcp] group -> the complex of I5818_09820 [cheW]/I5818_15695 [cheW] + I5818_15700 [cheA]
I5818_15095 [cheY]/I5818_15750 [cheY] ..> the complex of fliY + fliM + fliG
I5818_15095 [cheY]/I5818_15750 [cheY] -+- I5818_15690 [cheC]
I5818_15690 [cheC] --- I5818_15685 [cheD]
I5818_15685 [cheD] -> I5818_01570 [mcp] group
the complex of fliY + fliM + fliG ..> the complex of motA + motB
I5818_10370 [cheR] -> I5818_01570 [mcp] group (methylation, inhibition)
I5818_10685 [cheX] -| I5818_15095 [cheY]/I5818_15750 [cheY] (dephosphorylation)
fliY -| I5818_15095 [cheY]/I5818_15750 [cheY] (dephosphorylation)
D-Ribose -> rbsB/I5818_03525 [rbsB]

[Genes]
I5818_01570: methyl-accepting chemotaxis protein [K03406]
I5818_02565: methyl-accepting chemotaxis protein [K03406]
I5818_04590: hypothetical protein [K03406]
I5818_05405: methyl-accepting chemotaxis protein [K03406]
I5818_05575: methyl-accepting chemotaxis protein [K03406]
I5818_06240: cache domain-containing protein [K03406]
I5818_10885: CHASE3 domain-containing protein [K03406]
I5818_18980: HAMP domain-containing protein [K03406]
I5818_19245: methyl-accepting chemotaxis protein [K03406]
I5818_21290: methyl-accepting chemotaxis protein [K03406]
I5818_21315: HAMP domain-containing protein [K03406]
I5818_23680: hypothetical protein [K03406]
I5818_24525: HAMP domain-containing protein [K03406]
I5818_24815: HAMP domain-containing protein [K03406]
I5818_25160: methyl-accepting chemotaxis protein [K03406]
I5818_25830: methyl-accepting chemotaxis protein [K03406]
I5818_03525: substrate-binding domain-containing protein [K10439]
rbsB (I5818_13015): ribose ABC transporter substrate-binding protein RbsB [K10439]
I5818_15700: chemotaxis protein CheA [K03407; EC 2.7.13.3]
I5818_09820: purine-binding chemotaxis protein CheW [K03408]
I5818_15695: chemotaxis protein CheW [K03408]
I5818_15095: response regulator [K03413]
I5818_15750: response regulator [K03413]
I5818_15690: chemotaxis protein CheC [K03410]
I5818_10685: chemotaxis protein CheX [K03409]
I5818_15705: chemotaxis response regulator protein-glutamate methylesterase [K03412; EC 3.1.1.61, 3.5.1.44]
I5818_16820: chemotaxis protein CheV [K03415]
I5818_15685: chemotaxis protein CheD [K03411; EC 3.5.1.44]
I5818_10370: protein-glutamate O-methyltransferase CheR [K00575; EC 2.1.1.80]
fliG (I5818_15815): flagellar motor switch protein FliG [K02410]
fliM (I5818_15760): flagellar motor switch protein FliM [K02416]
fliY (I5818_15755): flagellar motor switch phosphatase FliY [K02417]
motA (I5818_21520): flagellar motor stator protein MotA [K02556]
motB (I5818_21515): flagellar motor protein MotB [K02557]

Name of this pathway: Bacterial chemotaxis - Heyndrickxia oleronia
KEGG pathway bou02030
Class: Cellular Processes > Cell motility
